# Chromatin organisation > DNA methylation > ROS1-mediated DNA demethylation > ROS1-recruitment complex > component IDM1

Organism: Oryza sativa ssp. japonica
Source: MapMan bin assignment (PLAZA 5.0)

Genes assigned to this bin (1):
- LOC107275971 (uncharacterized LOC107275971)

Identifier: 12.5.3.2.2
Parent bin: Chromatin organisation > DNA methylation > ROS1-mediated DNA demethylation > ROS1-recruitment complex
